Gut microbiome atlas model msp_0365: Exchange and demand reactions
Organism: unclassified Lachnospiraceae (metagenomic species pangenome msp_0365)
135 reactions.

Boundary reactions, boundary, both ways: Cl-; Cu2+; Mg; Ca2+; H2O; H2; Fe2+; fe3; L-Alanine; L-Arginine; L-Asparagine; L-Aspartate; L-Cysteine; L-Glutamate; L-Glutamine; L-Histidine; L-Isoleucine; L-Leucine; L-Lysine; L-Methionine; L-Phenylalanine; L-Threonine; L-Tryptophan; L-Tyrosine; L-Valine; Glycine; L-Proline; Mn2+; Co2+; Folate; H+; Zn2+; L-Serine.
Boundary reactions, boundary, closed by default: Sulfate; O2; H2S; Amylotriose; BIOT; Cytidine; Cytosine; D-Alanine; Deoxyguanosine; Deoxyinosine; Deoxyuridine; Glycerol; GSH; Guanine; Homocysteine; L-Inositol; Ornithine; PPi; XAN; 5'-Deoxyadenosine; Calomide; Cbl; Citrate; Cys-Gly; Glycolaldehyde; Maltohexaose; Methanol; N-Acetyl-D-glucosamine; Putrescine; Salicin; Sorbitol; Spermidine; Taurine; Thiamin; TRHL; Ursin; Oxidized glutathione; Adenine; Nicotinamide; 4-Hydroxybenzoate; D-Glutamate; N-Acetyl-D-mannosamine; Siroheme; Menaquinone 7; 2-Demethylmenaquinone 8; Menaquinone 8; Ubiquinone-8; ABEE; Neu5Ac; Nicotinamide ribonucleotide; 1,2-Diacyl-sn-glycerol dioctadecanoyl; L-Fucose; Amylose; Melitose; H2O2; NO; Sulfite.
Boundary reactions, boundary, leaves the system: NH3; Biomass; Butyrate; D-Lactate; Ethanol; Formate; L-Lactate; Propionate; CO2; Acetate; Succinate; Acetaldehyde; Choline; Acetoacetate; Formaldehyde; Fumarate; indol; Isovaleric acid.
Boundary reactions, boundary, enters the system: Nitrite; Phosphate; D-Glucose; Adenosine; AMP; Deoxyadenosine; Deoxycytidine; D-Ribose; Heme; HYXN; Inosine; LACT; Maltose; Niacin; Pyridoxal; Riboflavin; Sucrose; Thymidine; Thyminose; Uracil; Uridine; PAN; D-Fructose; D-Mannose; beta D-Galactose; Starch; Melibiose.